Reactions with no subsystem in Fusobacterium russii ATCC 25533
Subsystem of AGORA2 Fusobacterium russii ATCC 25533, a genome-scale metabolic model of Fusobacterium russii ATCC 25533, version 2.01. It holds 6 reactions and 1 gene.

- ADP [cytosol] + 4 H+ [periplasm] + phosphate [cytosol] <=> ATP [cytosol] + H2O [cytosol] + 3 H+ [cytosol]. ATP synthase (four protons for one ATP), periplasmatic (EC 3.6.3.14), no gene assigned.
- H+ + NADH + Riboflavin => NAD+ + Reduced riboflavin in the cytosol. flavin reductase (NAD) (EC 1.5.1.36, 1.5.1.41), encoded by g.31680.CDS.4.
- 4.5 H+ [cytosol] + NADH [cytosol] + Ubiquinone-8 [cytosol] => 3.5 H+ [periplasm] + NAD+ [cytosol] + Ubiquinol-8 [cytosol]. NADH dehydrogenase (ubiquinone-8 & 3.5 protons), periplasmatic, no gene assigned.
- 3 H+ [cytosol] + Menaquinone 8 [cytosol] + NADH [cytosol] => 2 H+ [periplasm] + Menaquinol 8 [cytosol] + NAD+ [cytosol]. NADH dehydrogenase (menaquinone-8 & 2 protons), periplasmatic, no gene assigned.
- 2-Demethylmenaquinone 8 [cytosol] + 3.8 H+ [cytosol] + NADH [cytosol] => 2-Demethylmenaquinol 8 [cytosol] + 2.8 H+ [periplasm] + NAD+ [cytosol]. NADH dehydrogenase (demethylmenaquinone-8 & 2.8 protons), periplasmatic, no gene assigned.
- 0.0030965 10-Formyltetrahydrofolate + 0.0030965 2-Demethylmenaquinone 8 + 0.0030965 5-Methyltetrahydrofolate + 0.0030965 acyl carrier protein + 0.025011 Peptidoglycan polymer (n subunits) + 0.0030965 Adenosylcobalamin + 0.42793 L-alanine + 0.0030965 S-Adenosyl-L-methionine + 0.2467 L-arginine + 0.20083 L-asparagine + 0.20083 L-aspartate + 40.1102 ATP + 0.0030965 calcium(2+) + 0.0030965 Chloride + 0.010648 cardiolipin (tetraoctadecanoyl, n-C18:0) + 0.010648 cardiolipin (14-methyl-hexadecanoyl, anteiso-C17) + 0.010648 cardiolipin (15-methyl-hexadecanoyl, iso-C17) + 0.0030965 CoA + 0.0030965 Co2+ + 0.025011 core oligosaccharide lipid A + 0.084104 CTP + 0.0030965 Cu2+ + 0.076146 L-cysteine + 0.022869 dATP + 0.0091797 dCTP + 0.0091797 dGTP + DNA replication + 0.02504 dTDP-L-rhamnose + 0.022869 dTTP + 0.0030965 FAD + 0.0030965 Fe2+ + 0.0030965 Fe3+ + 0.21909 L-glutamine + 0.21909 L-glutamate + 0.50987 Glycine + 0.0030965 Reduced glutathione + 0.13541 GTP + 35.5403 H2O + 0.079264 L-histidine + 0.2418 L-isoleucine + 0.0030965 potassium + 0.02504 KDO(2)-lipid IV(A) with laurate + 0.37539 L-leucine + 0.28544 L-lysine + 0.1278 L-methionine + 0.0030965 magnesium + 0.0030965 Mn2+ + 0.0030965 Menaquinone 8 + 0.0030965 NAD+ + 0.0030965 NADP+ + 0.010648 phosphatidylethanolamine (dioctadecanoyl, n-C18:0) + 0.010648 Phosphatidylethanolamine (14-methyl-hexadecanoyl, anteiso-C17) + 0.010648 Phosphatidylethanolamine (15-methyl-hexadecanoyl, iso-C17) + 0.010648 Phosphatidylglycerol (dioctadecanoyl, n-C18:0) + 0.010648 Phosphatidylglycerol (14-methyl-hexadecanoyl, anteiso-C17) + 0.010648 Phosphatidylglycerol (15-methyl-hexadecanoyl, iso-C17) + 0.15452 L-phenylalanine + 0.0030965 Protoheme + 0.18435 L-proline + Protein biosynthesis + 0.0030965 Putrescine + 0.0030965 Pyridoxal 5-phosphate + 0.0030965 Ubiquinone-8 + 0.0030965 Riboflavin + RNA transcription + 0.17946 L-serine + 0.0030965 Siroheme + 0.0030965 sulfate + 0.0030965 Spermidine + 0.0030965 5,6,7,8-Tetrahydrofolate + 0.0030965 Thiamine diphosphate + 0.21107 L-threonine + 0.047202 L-tryptophan + 0.12068 L-tyrosine + 0.025011 Undecaprenyl diphosphate + 0.090832 UTP + 0.35223 L-valine + 0.0030965 Zinc => 0.025011 Peptidoglycan polymer (n-1 subunits) + 40 ADP + 0.0030965 apoprotein + Produced biomass + 0.0030965 Cobinamide + 0.0030965 5,6-Dimethylbenzimidazole + 40 H+ + 39.9969 phosphate + 0.48461 Diphosphate in the cytosol. biomass241, no gene assigned.